Pantothenate and CoA biosynthesis - Desulfomicrobium baculatum
KEGG pathway dba00770
Organism: Desulfomicrobium baculatum (Prokaryotes > Bacteria > Thermodesulfobacteriota > Desulfomicrobium)
Derived from the reference map by orthology, which does not show that the pathway is active here.
Class: Metabolism > Metabolism of cofactors and vitamins

## Pantothenate biosynthesis, valine/L-aspartate => pantothenate (module M00119, complete in this genome)
(1) L-Valine <=> 3-Methyl-2-oxobutanoic acid. L-Valine + 2-Oxoglutarate <=> 3-Methyl-2-oxobutanoic acid + L-Glutamate (R01214, EC 2.6.1.42). Catalysed by branched-chain amino acid aminotransferase: Dbac_0183, Dbac_0193, Dbac_1756.
(2) 3-Methyl-2-oxobutanoic acid => 2-Dehydropantoate. 5,10-Methylenetetrahydrofolate + 3-Methyl-2-oxobutanoic acid + H2O <=> Tetrahydrofolate + 2-Dehydropantoate (R01226, EC 2.1.2.11). Catalysed by 3-methyl-2-oxobutanoate hydroxymethyltransferase: Dbac_1681.
(3) 2-Dehydropantoate <=> (R)-Pantoate. (R)-Pantoate + NADP+ <=> 2-Dehydropantoate + NADPH + H+ (R02472, EC 1.1.1.169). Catalysed by 2-dehydropantoate 2-reductase: Dbac_1891.
(4) New starting compound: L-Aspartate => beta-Alanine. L-Aspartate <=> beta-Alanine + CO2 (R00489, EC 4.1.1.11). Catalysed by aspartate 1-decarboxylase: Dbac_1682.
(5) (R)-Pantoate + beta-Alanine => Pantothenate. ATP + (R)-Pantoate + beta-Alanine <=> AMP + Diphosphate + Pantothenate (R02473, EC 6.3.2.1). Catalysed by pantoate--beta-alanine ligase: Dbac_1683.

## Further reactions
  D-4'-Phosphopantothenate => (R)-4'-Phosphopantothenoyl-L-cysteine. CTP + D-4'-Phosphopantothenate + L-Cysteine <=> CMP + Diphosphate + (R)-4'-Phosphopantothenoyl-L-cysteine (R04231, EC 6.3.2.5). Catalysed by phosphopantothenoylcysteine decarboxylase / phosphopantothenate---cysteine ligase: Dbac_3037.
  (R)-4'-Phosphopantothenoyl-L-cysteine => Pantetheine 4'-phosphate. (R)-4'-Phosphopantothenoyl-L-cysteine <=> Pantetheine 4'-phosphate + CO2 (R03269, EC 4.1.1.36). Catalysed by phosphopantothenoylcysteine decarboxylase / phosphopantothenate---cysteine ligase: Dbac_3037.
  Pantetheine 4'-phosphate <=> Dephospho-CoA. ATP + Pantetheine 4'-phosphate <=> Diphosphate + Dephospho-CoA (R03035, EC 2.7.7.3). Catalysed by pantetheine-phosphate adenylyltransferase: Dbac_0396.
  Pantothenate => D-4'-Phosphopantothenate. ATP + Pantothenate <=> ADP + D-4'-Phosphopantothenate (R03018, EC 2.7.1.33). Catalysed by type III pantothenate kinase: Dbac_3221.
  Pantetheine 4'-phosphate <=> Dephospho-CoA. Dephospho-CoA + H2O <=> Pantetheine 4'-phosphate + AMP (R03036, EC 3.6.1.9). Catalysed by nucleoside triphosphate diphosphatase: Dbac_0509.
  CoA + Apo-[acyl-carrier protein] => Acyl-carrier protein + Adenosine 3',5'-bisphosphate. CoA + Apo-[acyl-carrier protein] <=> Adenosine 3',5'-bisphosphate + Acyl-carrier protein (R01625, EC 2.7.8.7). Catalysed by holo-[acyl-carrier protein] synthase: Dbac_0361.
  Pyruvate => (S)-2-Acetolactate. (S)-2-Acetolactate + CO2 <=> 2 Pyruvate (R00226, EC 2.2.1.6). Catalysed by acetolactate synthase I/II/III large subunit: Dbac_0408, Dbac_1631; acetolactate synthase I/III small subunit: Dbac_0409, Dbac_1630, Dbac_2685.
  (S)-2-Acetolactate => (R)-2,3-Dihydroxy-3-methylbutanoate. (R)-2,3-Dihydroxy-3-methylbutanoate + NADP+ <=> (S)-2-Acetolactate + NADPH + H+ (R04439, EC 1.1.1.86). Catalysed by ketol-acid reductoisomerase: Dbac_0410.
  (R)-2,3-Dihydroxy-3-methylbutanoate => 3-Methyl-2-oxobutanoic acid. (R)-2,3-Dihydroxy-3-methylbutanoate <=> 3-Methyl-2-oxobutanoic acid + H2O (R04441, EC 4.2.1.9). Catalysed by dihydroxy-acid dehydratase: Dbac_3112.
  Pantetheine => Pantetheine 4'-phosphate. ATP + Pantetheine <=> ADP + Pantetheine 4'-phosphate (R02971, EC 2.7.1.33). Catalysed by type III pantothenate kinase: Dbac_3221.
  N-((R)-Pantothenoyl)-L-cysteine => (R)-4'-Phosphopantothenoyl-L-cysteine. ATP + N-((R)-Pantothenoyl)-L-cysteine <=> ADP + (R)-4'-Phosphopantothenoyl-L-cysteine (R04391, EC 2.7.1.33). Catalysed by type III pantothenate kinase: Dbac_3221.

## Compounds on the reference map, across all species
CoA; Pyruvate; L-Aspartate; Adenosine 3',5'-bisphosphate; L-Cysteine; beta-Alanine; Uracil; 3-Methyl-2-oxobutanoic acid; L-Valine; Acyl-carrier protein; 5,6-Dihydrouracil; (R)-Pantoate; Spermine; Pantetheine; Pantothenate; Dephospho-CoA; 2-Dehydropantoate; (R)-4-Dehydropantoate; (R)-3,3-Dimethylmalate; Pantetheine 4'-phosphate; 3-Ureidopropionate; D-4'-Phosphopantothenate; Apo-[acyl-carrier protein]; N-((R)-Pantothenoyl)-L-cysteine; (R)-2,3-Dihydroxy-3-methylbutanoate; (R)-4'-Phosphopantothenoyl-L-cysteine; 3-Aminopropanal; Pantothenol; (S)-2-Acetolactate; (R)-4-Phosphopantoate

## Modules complete in this genome
  Valine/isoleucine biosynthesis, pyruvate => valine / 2-oxobutanoate => isoleucine (M00019)
  Pantothenate biosynthesis, valine/L-aspartate => pantothenate (M00119)

## Related pathways
  Glycolysis / Gluconeogenesis; Pyrimidine metabolism; Alanine, aspartate and glutamate metabolism; Cysteine and methionine metabolism; Arginine and proline metabolism; beta-Alanine metabolism; Propanoate metabolism
